L-methionine biosynthesis via salvage pathway in Pseudomonas laurylsulfatiphila

Class: Amino-acid biosynthesis. Proteins placed by automatic annotation (unreviewed entries).

Sub-pathway: L-methionine from S-methyl-5-thio-alpha-D-ribose 1-phosphate
Step 1 of 6: S-methyl-5-thioribose-1-phosphate isomerase (EC 5.3.1.23). Genes: mtnA (CD175_10965, A0A2S6FLN2)
  5-(methylsulfanyl)-alpha-D-ribose 1-phosphate = 5-(methylsulfanyl)-D-ribulose 1-phosphate [RHEA:19989]
  5-deoxy-alpha-D-ribose 1-phosphate = 5-deoxy-D-ribulose 1-phosphate [RHEA:61296]
Step 2 of 6: methylthioribulose 1-phosphate dehydratase (EC 4.2.1.109). Genes: mtnB (CD175_16810, A0A2S6FKG8)
  5-(methylsulfanyl)-D-ribulose 1-phosphate = 5-methylsulfanyl-2,3-dioxopentyl phosphate + H2O [RHEA:15549]
Step 3 of 6: acireductone synthase (EC 3.1.3.77). Genes: mtnC (CD175_16800, A0A2S6FKC2)
  5-methylsulfanyl-2,3-dioxopentyl phosphate + H2O = 1,2-dihydroxy-5-(methylsulfanyl)pent-1-en-3-one + phosphate [RHEA:21700]
Step 5 of 6: acireductone dioxygenase (Ni(2+)-requiring) (EC 1.13.11.53); acireductone dioxygenase (Fe(2+)-requiring) (EC 1.13.11.54). Genes: mtnD (CD175_16805, A0A2S6FKL6)
  1,2-dihydroxy-5-(methylsulfanyl)pent-1-en-3-one + O2 = 3-(methylsulfanyl)propanoate + CO + formate + 2 H(+) [RHEA:14161]
  1,2-dihydroxy-5-(methylsulfanyl)pent-1-en-3-one + O2 = 4-methylsulfanyl-2-oxobutanoate + formate + 2 H(+) [RHEA:24504]
